AGORA2 Achromobacter xylosoxidans NCTC10807: Reactions with no subsystem
Organism: Achromobacter xylosoxidans NCTC10807
25 reactions and 18 genes.

1. ATP synthase (four protons for one ATP), periplasmatic (ATPS4pp)
   ADP [cytosol] + 4 H+ [periplasm] + phosphate [cytosol] → ATP [cytosol] + H2O [cytosol] + 3 H+ [cytosol]

2. cytochrome-c oxidase (2 protons) (CYO1b), EC 1.9.3.1
   2 Ferrocytochrome C + 2 H+ + 0.5 O2 → 2 Ferricytochrome c + H2O  (cytosol)
   Genes: Achromobacter_xylosoxidans_NCTC10807__.RAST.CDS.227 or (Achromobacter_xylosoxidans_NCTC10807__.RAST.CDS.4489 or Achromobacter_xylosoxidans_NCTC10807__.RAST.CDS.4680) or Achromobacter_xylosoxidans_NCTC10807__.RAST.CDS.228 or (Achromobacter_xylosoxidans_NCTC10807__.RAST.CDS.4488 or Achromobacter_xylosoxidans_NCTC10807__.RAST.CDS.4681) or (Achromobacter_xylosoxidans_NCTC10807__.RAST.CDS.4487 or Achromobacter_xylosoxidans_NCTC10807__.RAST.CDS.4682) or (Achromobacter_xylosoxidans_NCTC10807__.RAST.CDS.4486 or Achromobacter_xylosoxidans_NCTC10807__.RAST.CDS.4683) or Achromobacter_xylosoxidans_NCTC10807__.RAST.CDS.231
   MetaNetX MNXR68605

3. cytochrome-c oxidase (H+/e- = 2), periplasmatic (CYOO3pp)
   2 Ferrocytochrome C [cytosol] + 6 H+ [cytosol] + 0.5 O2 [cytosol] → 2 Ferricytochrome c [cytosol] + H2O [cytosol] + 4 H+ [periplasm]

4. cytochrome oxidase bd (ubiquinol-8: 2 protons), periplasmatic (CYTBDpp)
   2 H+ [cytosol] + 0.5 O2 [cytosol] + Ubiquinol-8 [cytosol] → H2O [cytosol] + 2 H+ [periplasm] + Ubiquinone-8 [cytosol]

5. formate dehydrogenase (quinone-8: 2 protons), periplasmatic (FDH2pp)
   Formate [cytosol] + 3 H+ [cytosol] + Ubiquinone-8 [cytosol] → CO2 [cytosol] + 2 H+ [periplasm] + Ubiquinol-8 [cytosol]

6. FMNH2-dependent monooxygenase (FDMO), EC 1.14.14.5
   Reduced FMN + Isethionic acid + O2 → FMN + glycolaldehyde + H2O + H+ + Sulfite  (cytosol)
   Genes: Achromobacter_xylosoxidans_NCTC10807__.RAST.CDS.332
   MetaNetX MNXR82815

7. FMNH2-dependent monooxygenase (methanesulfonate) (FDMO2), EC 1.14.14.34, 1.14.14.5, 1.14.14.
   Reduced FMN + methanesulfonate + O2 → formaldehyde + FMN + H2O + H+ + Sulfite  (cytosol)
   Genes: Achromobacter_xylosoxidans_NCTC10807__.RAST.CDS.332
   MetaNetX MNXR82816

8. FMNH2-dependent monooxygenase (ethanesulfonate) (FDMO3)
   ethanesulfonate + Reduced FMN + O2 → Acetaldehyde + FMN + H2O + H+ + Sulfite  (cytosol)
   Genes: Achromobacter_xylosoxidans_NCTC10807__.RAST.CDS.332
   MetaNetX MNXR82817

9. FMNH2-dependent monooxygenase (butanesulfonate) (FDMO4), EC 1.14.14.5
   butanesulfonate + Reduced FMN + O2 → Butanal + FMN + H2O + H+ + Sulfite  (cytosol)
   Genes: Achromobacter_xylosoxidans_NCTC10807__.RAST.CDS.332
   MetaNetX MNXR82818

10. FMN-dependent monooxygenase (hexanesulfonate) (FDMO5)
   Reduced FMN + hexanesulfonate + O2 → FMN + H2O + H+ + hexanal + Sulfite  (cytosol)
   Genes: Achromobacter_xylosoxidans_NCTC10807__.RAST.CDS.332
   MetaNetX MNXR94327

11. FMNH2-dependent monooxygenase (sulfoacetate) (FDMO6)
   Reduced FMN + O2 + sulfoacetate → FMN + glyoxylate + H2O + H+ + Sulfite  (cytosol)
   Genes: Achromobacter_xylosoxidans_NCTC10807__.RAST.CDS.332
   MetaNetX MNXR82820

12. ferredoxin oxidoreductase (FRDOr), EC 1.18.1.2
   Reduced ferredoxin + NADP+ ⇌ Oxidized ferredoxin + H+ + NADPH  (cytosol)
   Genes: Achromobacter_xylosoxidans_NCTC10807__.RAST.CDS.2741 or Achromobacter_xylosoxidans_NCTC10807__.RAST.CDS.1434
   MetaNetX MNXR2293

13. hydrogenase (ubiquinone-8: 2 protons), periplasmatic (HYD1pp)
   Hydrogen [cytosol] + 2 H+ [cytosol] + Ubiquinone-8 [cytosol] → 2 H+ [periplasm] + Ubiquinol-8 [cytosol]

14. NADH dehydrogenase (ubiquinone-8 ) (NADH5), EC 1.6.5.3
   H+ + NADH + Ubiquinone-8 → NAD+ + Ubiquinol-8  (cytosol)
   Genes: Achromobacter_xylosoxidans_NCTC10807__.RAST.CDS.5398
   MetaNetX MNXR83430

15. NADH dehydrogenase (ubiquinone-8 & 3.5 protons), periplasmatic (NADH6pp)
   4.5 H+ [cytosol] + NADH [cytosol] + Ubiquinone-8 [cytosol] → 3.5 H+ [periplasm] + NAD+ [cytosol] + Ubiquinol-8 [cytosol]

16. Nitrate reductase (Ubiquinol-8), periplasmatic (NO3R1pp)
   2 H+ [cytosol] + Nitrate [cytosol] + Ubiquinol-8 [cytosol] → H2O [cytosol] + 2 H+ [periplasm] + Nitrite [cytosol] + Ubiquinone-8 [cytosol]

17. nitrite Reductase (NADH) (NTRIR2x), EC 1.7.1.15
   5 H+ + 3 NADH + Nitrite → 2 H2O + 3 NAD+ + Ammonium  (cytosol)
   Genes: Achromobacter_xylosoxidans_NCTC10807__.RAST.CDS.5284 and Achromobacter_xylosoxidans_NCTC10807__.RAST.CDS.5283 and Achromobacter_xylosoxidans_NCTC10807__.RAST.CDS.5282
   MetaNetX MNXR83471

18. Nitrite reductase (NADP) (NTRIR2y), EC 1.7.1.4
   5 H+ + 3 NADPH + Nitrite → 2 H2O + 3 NADP+ + Ammonium  (cytosol)
   Genes: Achromobacter_xylosoxidans_NCTC10807__.RAST.CDS.5283 or Achromobacter_xylosoxidans_NCTC10807__.RAST.CDS.5282
   MetaNetX MNXR83472

19. cytochrome oxidase bd (menaquinol-8: 2 protons), periplasmatic (CYTBD2pp)
   2 H+ [cytosol] + Menaquinol 8 [cytosol] + 0.5 O2 [cytosol] → H2O [cytosol] + 2 H+ [periplasm] + Menaquinone 8 [cytosol]

20. NADH dehydrogenase (menaquinone-8 & 0 protons) (NADH10), EC 1.6.5.3
   H+ + Menaquinone 8 + NADH → Menaquinol 8 + NAD+  (cytosol)
   Genes: Achromobacter_xylosoxidans_NCTC10807__.RAST.CDS.5398
   MetaNetX MNXR83428

21. Nitrate reductase (Menaquinol-8), periplasmatic (NO3R2pp)
   2 H+ [cytosol] + Menaquinol 8 [cytosol] + Nitrate [cytosol] → H2O [cytosol] + 2 H+ [periplasm] + Menaquinone 8 [cytosol] + Nitrite [cytosol]

22. bio1
   0.0030965 10-Formyltetrahydrofolate + 0.0030965 2-Demethylmenaquinone 8 + 0.0030965 5-Methyltetrahydrofolate + 0.0030965 acyl carrier protein + 0.025011 Peptidoglycan polymer (n subunits) + 0.0030965 Adenosylcobalamin + 0.42793 L-alanine + 0.0030965 S-Adenosyl-L-methionine + 0.2467 L-arginine + 0.20083 L-asparagine + 0.20083 L-aspartate + 40.1102 ATP + 0.0030965 calcium(2+) + 0.0030965 Chloride + 0.010648 cardiolipin (tetraoctadecanoyl, n-C18:0) + 0.010648 cardiolipin (14-methyl-hexadecanoyl, anteiso-C17) + 0.010648 cardiolipin (15-methyl-hexadecanoyl, iso-C17) + 0.0030965 CoA + 0.0030965 Co2+ + 0.025011 core oligosaccharide lipid A + 0.084104 CTP + 0.0030965 Cu2+ + 0.076147 L-cysteine + 0.010452 dATP + 0.021584 dCTP + 0.021584 dGTP + DNA replication + 0.02504 dTDP-L-rhamnose + 0.010452 dTTP + 0.0030965 FAD + 0.0030965 Fe2+ + 0.0030965 Fe3+ + 0.21909 L-glutamine + 0.21909 L-glutamate + 0.50987 Glycine + 0.0030965 Reduced glutathione + 0.13541 GTP + 35.5403 H2O + 0.079264 L-histidine + 0.2418 L-isoleucine + 0.0030965 potassium + 0.02504 KDO(2)-lipid IV(A) with laurate + 0.37539 L-leucine + 0.28544 L-lysine + 0.1278 L-methionine + 0.0030965 magnesium + 0.0030965 Mn2+ + 0.0030965 Menaquinone 8 + 0.0030965 NAD+ + 0.0030965 NADP+ + 0.010648 phosphatidylethanolamine (dioctadecanoyl, n-C18:0) + 0.010648 Phosphatidylethanolamine (14-methyl-hexadecanoyl, anteiso-C17) + 0.010648 Phosphatidylethanolamine (15-methyl-hexadecanoyl, iso-C17) + 0.010648 Phosphatidylglycerol (dioctadecanoyl, n-C18:0) + 0.010648 Phosphatidylglycerol (14-methyl-hexadecanoyl, anteiso-C17) + 0.010648 Phosphatidylglycerol (15-methyl-hexadecanoyl, iso-C17) + 0.15452 L-phenylalanine + 0.0030965 Protoheme + 0.18435 L-proline + Protein biosynthesis + 0.0030965 Putrescine + 0.0030965 Pyridoxal 5-phosphate + 0.0030965 Ubiquinone-8 + 0.0030965 Riboflavin + RNA transcription + 0.17946 L-serine + 0.0030965 Siroheme + 0.0030965 sulfate + 0.0030965 Spermidine + 0.0030965 5,6,7,8-Tetrahydrofolate + 0.0030965 Thiamine diphosphate + 0.21107 L-threonine + 0.047202 L-tryptophan + 0.12068 L-tyrosine + 0.025011 Undecaprenyl diphosphate + 0.090832 UTP + 0.35223 L-valine + 0.0030965 Zinc → 0.025011 Peptidoglycan polymer (n-1 subunits) + 40 ADP + 0.0030965 apoprotein + Produced biomass + 0.0030965 Cobinamide + 0.0030965 5,6-Dimethylbenzimidazole + 40 H+ + 39.9969 phosphate + 0.48459 Diphosphate  (cytosol)

23. Trimethylamine N-oxide reductase menaquinol 8 (extracellular) irreversible, periplasmatic (TMAOR1epp)
   H+ [periplasm] + Menaquinol 8 [cytosol] + Trimethylamine N-oxide [periplasm] → H2O [periplasm] + Menaquinone 8 [cytosol] + trimethylamine [periplasm]

24. Trimethylamine N-oxide reductase demethylmenaquinol 8 (extracellular), periplasmatic (TMAOR2epp)
   2-Demethylmenaquinol 8 [cytosol] + H+ [periplasm] + Trimethylamine N-oxide [periplasm] ⇌ 2-Demethylmenaquinone 8 [cytosol] + H2O [periplasm] + trimethylamine [periplasm]

25. NADH dehydrogenase (demethylmenaquinone-8 & 0 protons) (NADH9), EC 1.6.5.3
   2-Demethylmenaquinone 8 + H+ + NADH → 2-Demethylmenaquinol 8 + NAD+  (cytosol)
   Genes: Achromobacter_xylosoxidans_NCTC10807__.RAST.CDS.5398
   MetaNetX MNXR26765